Pantothenate/CoA biosynthesis in Ferrigenium kumadai An22

Genome GCF_018324385.1 (Betaproteobacteria); 6 of 13 orthologous groups present.

- PanB, Ketopantoate hydroxymethyltransferase (COG0413; EC 2.1.2.11): FGKAn22_RS03735 (WP_212786643.1, 263 aa)
  (6R)-5,10-methylene-5,6,7,8-tetrahydrofolate + 3-methyl-2-oxobutanoate + H2O = 2-dehydropantoate + (6S)-5,6,7,8-tetrahydrofolate
- PanD, Aspartate 1-decarboxylase (COG0853; EC 4.1.1.11): FGKAn22_RS03745 (WP_212786645.1, 126 aa)
  L-aspartate + H(+) = beta-alanine + CO2
- PanC, Pantothenate synthetase (pantoate--beta-alanine ligase, AMP-forming) (COG0414; EC 6.3.2.1): FGKAn22_RS03740 (WP_212786644.1, 277 aa)
  (R)-pantoate + beta-alanine + ATP = (R)-pantothenate + AMP + diphosphate + H(+)
- CoaBC, Phosphopantothenoylcysteine synthetase (COG0452; EC 4.1.1.36;EC 6.3.2.5): FGKAn22_RS08655 (WP_212785253.1, 397 aa)
  N-[(R)-4-phosphopantothenoyl]-L-cysteine + H(+) = (R)-4'-phosphopantetheine + CO2; (R)-4'-phosphopantothenate + L-cysteine + CTP = N-[(R)-4-phosphopantothenoyl]-L-cysteine + CMP + diphosphate + H(+)
- CoaD, Phosphopantetheine adenylyltransferase (COG0669; EC 2.7.7.3): FGKAn22_RS02595 (WP_212786429.1, 156 aa)
  (R)-4'-phosphopantetheine + ATP + H(+) = 3'-dephospho-CoA + diphosphate
- CoaE, Dephospho-CoA kinase (COG0237; EC 2.7.1.24): FGKAn22_RS11075 (WP_212785692.1, 207 aa)
  3'-dephospho-CoA + ATP = ADP + CoA + H(+)
Not found in this genome: PanE (COG1893), GadA (COG0076), aPPS (COG1701), CoaA (COG1072), PanK (COG5146), PoK (COG1829), CAB4 (COG1019)
